CDP-diacylglycerol biosynthesis in Aspergillus fischeri NRRL 181

Class: Phospholipid metabolism. Proteins placed by automatic annotation (unreviewed entries).

Sub-pathway: CDP-diacylglycerol from sn-glycerol 3-phosphate
Step 3 of 3: phosphatidate cytidylyltransferase (EC 2.7.7.41). Genes: NFIA_017690 (A1D3S5)
  a 1,2-diacyl-sn-glycero-3-phosphate + CTP + H(+) = a CDP-1,2-diacyl-sn-glycerol + diphosphate [RHEA:16229]

Not placed at a step:
Other members. Genes: NFIA_011320 (A1D206)
